Polypeptide chain elongation in Thauera humireducens

Class: Protein biosynthesis. Proteins placed by automatic annotation (unreviewed entries).

Other members. Genes: efp (AC731_014445, A0A127K809)
